Organism: Francisella tularensis sub tularensis SCHU S4, genome GCF_000008985.1 (Gammaproteobacteria); 11 of 14 orthologous groups of one pathway present.

- GlnS, Glutamyl-tRNA synthetase (COG0008; EC 6.1.1.17): FTT_RS01585 (WP_003021625.1, 468 aa), FTT_RS02305 (WP_003020211.1, 548 aa)
- HemA, Glutamyl-tRNA reductase (COG0373; EC 1.2.1.70): FTT_RS00875 (WP_003024858.1, 414 aa)
- HemL, Glutamate-1-semialdehyde aminotransferase (COG0001; EC 5.4.3.8): FTT_RS04805 (WP_003020957.1, 431 aa)
- HemB, Delta-aminolevulinic acid dehydratase (porphobilinogen synthase) (COG0113; EC 4.2.1.24): FTT_RS02375 (WP_003016988.1, 324 aa)
- HemC, Porphobilinogen deaminase (COG0181; EC 2.5.1.61): FTT_RS01345 (WP_003021732.1, 300 aa)
- HemD, Uroporphyrinogen-III synthase (COG1587; EC 4.2.1.75): FTT_RS07395 (WP_003022220.1, 249 aa)
- HemE, Uroporphyrinogen-III decarboxylase (COG0407; EC 4.1.1.37): FTT_RS00240 (WP_003022918.1, 344 aa)
- HemF, Coproporphyrinogen III oxidase, oxygen-dependent (COG0408; EC 1.3.3.3): FTT_RS05505 (WP_003023689.1, 308 aa)
- HemN, Coproporphyrinogen III oxidase, SAM-dependent (COG0635; EC 1.3.98.3): FTT_RS00440 (WP_003019808.1, 380 aa)
- HemY, Protoporphyrinogen IX oxidase (COG1232; EC 1.3.3.4): FTT_RS06615 (WP_003021938.1, 394 aa)
- HemH, Protoheme ferro-lyase (ferrochelatase) (COG0276; EC 4.99.1.1): FTT_RS05915 (WP_003021335.1, 333 aa)
Not found in this genome: FldA (COG0716), HemJ (COG1981), CysG2 (COG1648)

Pathway or system: Heme biosynthesis.
